Clusters of the STRING functional association network
Organism: Yarrowia lipolytica CLIB122

Histidine metabolic process: HIS6, YALI0_E33957g, YALI0_E01254g, YALI0_C07128g, HIS1
Aromatic amino acid biosynthesis: ARO1, YALI0_D17930g, YALI0_C06952g, YALI0_B22440g, YALI0_B20020g
Sulfur metabolism, and Cysteine formation from homocysteine: YALI0_E27616g, YALI0_F27665g, YALI0_F25641g, YALI0_F23551g, YALI0_F14047g, YALI0_F11759g, YALI0_F05874g, YALI0_E16368g, YALI0_E12683g, YALI0_E09108g, YALI0_E08536g, YALI0_E00836g, YALI0_E00418g, YALI0_D25168g, YALI0_D17402g, YALI0_D11176g, YALI0_D08316g, YALI0_D00605g, YALI0_C22088g, YALI0_B14509g, YALI0_B14465g, MET3, YALI0_B08140g, YALI0_B00572g
Sulfur amino acid metabolism, and Methylenetetrahydrofolate reductase: YALI0_F25641g, YALI0_F23551g, YALI0_F14047g, YALI0_F11759g, YALI0_F05874g, YALI0_E12683g, YALI0_E09108g, YALI0_E08536g, YALI0_D25168g, YALI0_D17402g, YALI0_D00605g, YALI0_B14509g, YALI0_B14465g, YALI0_B00572g
Cysteine biosynthetic process, and Purine ribonucleoside catabolic process: YALI0_F14047g, YALI0_F11759g, YALI0_F05874g, YALI0_E09108g, YALI0_E08536g, YALI0_D25168g, YALI0_D17402g
Methylenetetrahydrofolate reductase, and S-methyltransferase activity: YALI0_F25641g, YALI0_E12683g, YALI0_B14509g, YALI0_B14465g, YALI0_B00572g
Sulfate assimilation: YALI0_F27665g, YALI0_E16368g, YALI0_E00418g, YALI0_D11176g, MET3, YALI0_B08140g
Mixed, incl. Glutamine family amino acid metabolic process, and Gamma-aminobutyric acid catabolic process: YALI0_F30723g, YALI0_F29139g, YALI0_F28149g, YALI0_F26191g, YALI0_F17820g, YALI0_F16489g, YALI0_F11627g, YALI0_F08415g, YALI0_F04444g, GLN1, YALI0_E30833g, YALI0_E30481g, YALI0_E18238g, ARGJ_YARLI, YALI0_E09999g, YALI0_E09603g, YALI0_E07535g, YALI0_E07381g, YALI0_E07051g, YALI0_E04202g, YALI0_D26367g, ARG8, YALI0_D21978g, YALI0_D17446g, YALI0_D14894g, YALI0_D13024g, YALI0_D06952g, YALI0_D04312g, YALI0_D02783g, YALI0_C16753g, YALI0_C05709g, YALI0_C04433g, YALI0_C02343g, YALI0_B19998g, YALI0_B17666g, ARG2, YALI0_B14839g, YALI0_B14399g, YALI0_B09647g, YALI0_B09625g, YALI0_A19206g, YALI0_A13387g, YALI0_A08734g
Glutamine family amino acid metabolic process, and Glutamate and glutamine metabolism: YALI0_F30723g, YALI0_F28149g, YALI0_F17820g, YALI0_F11627g, YALI0_F08415g, YALI0_F04444g, GLN1, YALI0_E30833g, YALI0_E30481g, ARGJ_YARLI, YALI0_E09999g, YALI0_E09603g, YALI0_E07535g, YALI0_E04202g, YALI0_D26367g, ARG8, YALI0_D14894g, YALI0_D13024g, YALI0_D04312g, YALI0_C16753g, YALI0_C04433g, YALI0_C02343g, YALI0_B19998g, YALI0_B17666g, ARG2, YALI0_B14839g, YALI0_B14399g, YALI0_B09647g, YALI0_B09625g, YALI0_A19206g, YALI0_A13387g
Glutamine family amino acid biosynthetic process, and Ureohydrolase: YALI0_E30833g, YALI0_E30481g, ARGJ_YARLI, YALI0_E09999g, YALI0_E07535g, YALI0_D26367g, ARG8, YALI0_D14894g, YALI0_C04433g, YALI0_B17666g, ARG2, YALI0_B14399g, YALI0_B09647g, YALI0_B09625g, YALI0_A19206g
Proline metabolic process: YALI0_E30481g, YALI0_B14399g, YALI0_B09647g, YALI0_B09625g, YALI0_A19206g
Arginine biosynthetic process: ARGJ_YARLI, YALI0_D26367g, ARG8, YALI0_D14894g, YALI0_B17666g, ARG2
DNA Replication, and Error-free translesion synthesis: YALI0_F31647g, DPB2, YALI0_F23287g, YALI0_F21945g, FEN1, YALI0_F19624g, YALI0_F14773g, YALI0_F09141g, YALI0_F07337g, YALI0_F04818g, YALI0_F04664g, YALI0_F04576g, YALI0_F03113g, YALI0_F01034g, POL2, YALI0_E21978g, YALI0_E18832g, YALI0_E15928g, PSF2, CSM3, YALI0_E11869g, YALI0_E10791g, YALI0_E05071g, YALI0_E03124g, YALI0_D24123g, YALI0_D22330g, YALI0_D22154g, YALI0_D10571g, YALI0_D10104g, YALI0_D08888g, YALI0_D05093g, YALI0_D02365g, YALI0_C21692g, YALI0_C21648g, YALI0_C19217g, YALI0_C09614g, YALI0_C01573g, YALI0_C00671g, YALI0_B19910g, YALI0_B18920g, MCM7, YALI0_B18414g, SLD5, YALI0_B17006g, YALI0_B16918g, YALI0_B16544g, YALI0_B11396g, TOF1, YALI0_B06369g, YALI0_B01452g, YALI0_A20636g, PSF1, YALI0_A08426g, DPB4, YALI0_A02068g, YALI0_A01353g
Nitrogen metabolism, and Taurine and hypotaurine metabolism: YALI0_F17820g, YALI0_F11627g, YALI0_F08415g, YALI0_F04444g, GLN1, YALI0_E09603g, YALI0_D13024g, YALI0_D04312g, YALI0_C16753g, YALI0_B19998g, YALI0_B14839g
Nitrogen metabolism: YALI0_F17820g, GLN1, YALI0_E09603g, YALI0_D13024g, YALI0_B19998g, YALI0_B14839g
DNA replication preinitiation complex, and DNA replication checkpoint signaling: YALI0_F31647g, YALI0_F23287g, YALI0_F21945g, YALI0_F19624g, YALI0_F14773g, YALI0_F04818g, YALI0_F04664g, YALI0_F03113g, YALI0_E15928g, PSF2, CSM3, YALI0_D22330g, YALI0_D10104g, YALI0_D08888g, YALI0_D02365g, YALI0_C00671g, YALI0_B19910g, MCM7, SLD5, YALI0_B17006g, YALI0_B16544g, TOF1, YALI0_B06369g, YALI0_B01452g, YALI0_A20636g, PSF1, YALI0_A01353g
CDC6 association with the ORC:origin complex, and MCM domain: YALI0_F31647g, YALI0_F23287g, YALI0_F21945g, YALI0_F14773g, YALI0_F04664g, YALI0_F03113g, YALI0_E15928g, YALI0_D22330g, YALI0_D10104g, YALI0_D08888g, YALI0_C00671g, MCM7, YALI0_B17006g, YALI0_B01452g
Mixed, incl. Carbon-nitrogen hydrolase, and Peptidase family M20/M25/M40: YALI0_F29139g, YALI0_E07381g, YALI0_E07051g, YALI0_D21978g, YALI0_D17446g, YALI0_C05709g, YALI0_A08734g
CDC6 association with the ORC:origin complex: YALI0_F31647g, YALI0_F14773g, YALI0_E15928g, YALI0_D10104g, YALI0_C00671g, YALI0_B01452g
Metabolism of nucleotides, and Pyrimidine metabolism: PHO2, URA5, URA3, YALI0_F31735g, YALI0_F31273g, YALI0_F30129g, YALI0_F30019g, ADK2, YALI0_F23463g, YALI0_F22781g, YALI0_F22517g, DUT1, URA6, YALI0_F09229g, YALI0_F03597g, YALI0_F02717g, YALI0_E33033g, YALI0_E31009g, PURA_YARLI, YALI0_E27852g, YALI0_E22484g, YALI0_E20625g, YALI0_E11495g, YALI0_E09493g, YALI0_E07920g, YALI0_D24409g, YALI0_D21530g, YALI0_D18920g, YALI0_D17072g, YALI0_D11682g, YALI0_D11660g, CPA1, APT1, YALI0_D03333g, YALI0_D03069g, YALI0_D02651g, YALI0_C23969g, YALI0_C23210g, YALI0_C19866g, YALI0_C19712g, YALI0_C18403g, YALI0_C16434g, YALI0_C15246g, YALI0_C13354g, YALI0_C01375g, YALI0_B23188g, YALI0_B22946g, HAM1, YALI0_B17402g, GUA1, YALI0_B15304g, YALI0_B07205g, YALI0_B05368g, YALI0_B03630g, ADK1, YALI0_A08217g, YALI0_A00913g, ADE1
Pyrimidine metabolism, and AMP metabolic process: PHO2, YALI0_F31735g, YALI0_F31273g, YALI0_F30129g, ADK2, YALI0_F23463g, YALI0_F22517g, DUT1, URA6, YALI0_F09229g, YALI0_F03597g, YALI0_F02717g, YALI0_E31009g, YALI0_E20625g, YALI0_D17072g, YALI0_D11682g, YALI0_D11660g, APT1, YALI0_D03333g, YALI0_C23210g, YALI0_C19866g, YALI0_C19712g, YALI0_C16434g, YALI0_C13354g, YALI0_B22946g, HAM1, YALI0_B05368g, YALI0_B03630g, ADK1, YALI0_A08217g, YALI0_A00913g
Pyrimidine metabolism, and AMP metabolic process: PHO2, YALI0_F31735g, YALI0_F30129g, ADK2, YALI0_F23463g, DUT1, URA6, YALI0_F09229g, YALI0_F03597g, YALI0_F02717g, YALI0_E31009g, YALI0_D17072g, APT1, YALI0_D03333g, YALI0_C23210g, YALI0_C19866g, YALI0_C19712g, YALI0_C16434g, YALI0_C13354g, YALI0_B22946g, HAM1, YALI0_B05368g, YALI0_B03630g, ADK1, YALI0_A08217g, YALI0_A00913g
Interconversion of nucleotide di- and triphosphates, and Uridine-diphosphatase activity: YALI0_F31735g, ADK2, URA6, YALI0_F09229g, APT1, YALI0_D03333g, YALI0_C19712g, YALI0_C16434g, YALI0_B22946g, HAM1, YALI0_B05368g, YALI0_B03630g, ADK1, YALI0_A00913g
Ribonucleoside-diphosphate reductase complex, and Uridine-diphosphatase activity: YALI0_F31735g, URA6, YALI0_C19712g, YALI0_B03630g, YALI0_A00913g
CTP metabolic process, and AMP salvage: YALI0_F09229g, APT1, YALI0_C16434g, HAM1, YALI0_B05368g
Pyrimidine metabolism: PHO2, YALI0_F30129g, YALI0_F23463g, DUT1, YALI0_F03597g, YALI0_F02717g, YALI0_E31009g, YALI0_D17072g, YALI0_C23210g, YALI0_C19866g, YALI0_C13354g, YALI0_A08217g
Pyrimidine-containing compound salvage: PHO2, YALI0_F03597g, YALI0_F02717g, YALI0_E31009g, YALI0_D17072g
Pseudouridine kinase activity, and Uracil phosphoribosyltransferase: YALI0_F31273g, YALI0_F22517g, YALI0_E20625g, YALI0_D11682g, YALI0_D11660g
Nucleotide biosynthesis, and O2/CO2 exchange in erythrocytes: URA5, URA3, YALI0_F30019g, YALI0_F22781g, YALI0_E33033g, PURA_YARLI, YALI0_E27852g, YALI0_E22484g, YALI0_E11495g, YALI0_E09493g, YALI0_E07920g, YALI0_D24409g, YALI0_D21530g, YALI0_D18920g, CPA1, YALI0_D03069g, YALI0_D02651g, YALI0_C23969g, YALI0_C18403g, YALI0_C15246g, YALI0_C01375g, YALI0_B23188g, YALI0_B17402g, GUA1, YALI0_B15304g, YALI0_B07205g, ADE1
De novo pyrimidine nucleobase biosynthetic process, and Got1/Sft2-like family: URA5, URA3, YALI0_F22781g, YALI0_E09493g, YALI0_D18920g, CPA1, YALI0_C23969g, YALI0_C15246g, YALI0_C01375g, YALI0_B07205g
Dihydroorotase activity, and Carbamoyl-phosphate synthase complex: YALI0_F22781g, YALI0_E09493g, YALI0_D18920g, CPA1, YALI0_C23969g
Purine ribonucleoside monophosphate biosynthesis: YALI0_F30019g, YALI0_E33033g, PURA_YARLI, YALI0_E22484g, YALI0_E11495g, YALI0_D24409g, YALI0_D21530g, YALI0_D03069g, YALI0_B23188g, YALI0_B17402g, GUA1, YALI0_B15304g, ADE1
Purine biosynthesis, and MGS-like domain: PURA_YARLI, YALI0_E22484g, YALI0_E11495g, YALI0_D24409g, YALI0_D21530g, YALI0_B17402g, GUA1
De novo IMP biosynthetic process: YALI0_F30019g, YALI0_E33033g, YALI0_D03069g, YALI0_B23188g, YALI0_B15304g, ADE1
Mixed, incl. Adenosine deaminase activity, and Purine catabolism: YALI0_F12529g, YALI0_E31405g, YALI0_E26543g, YALI0_E25740g, YALI0_E13728g, YALI0_E13321g, YALI0_E12067g, YALI0_D23067g, YALI0_D13640g, YALI0_D13574g, YALI0_B18436g, SLA1
Guanine catabolic process, and Ribonucleoside hydrolase-like: YALI0_F12529g, YALI0_E31405g, YALI0_E25740g, YALI0_D23067g, YALI0_D13640g
MCM complex binding, and Negative regulation of helicase activity: YALI0_F21945g, YALI0_F04664g, YALI0_D22330g, YALI0_D08888g, MCM7
Adenosine deaminase activity, and Phosphoribulokinase / Uridine kinase family: YALI0_E26543g, YALI0_E13728g, YALI0_E13321g, YALI0_D13574g, YALI0_B18436g
Nicotinate and nicotinamide metabolism: YALI0_F26785g, YALI0_F08283g, YALI0_E27874g, YALI0_E25652g, YALI0_E23991g, ISN1, YALI0_E07073g, YALI0_D20724g, YALI0_D16687g, YALI0_D02145g, YALI0_C23034g, YALI0_B14729g, YALI0_B00220g, YALI0_A21153g, YALI0_A20108g, YALI0_A19624g
Nicotinate metabolism: YALI0_F08283g, YALI0_E27874g, YALI0_E25652g, YALI0_E23991g, YALI0_A20108g
